Organism: Sphingomonas desiccabilis. Proteins placed by automatic annotation (unreviewed entries).

Member: tRNA (guanine(46)-N(7))-methyltransferase (EC 2.1.1.33). Genes: trmB (EO081_15725, A0A4Q2IR81)
  guanosine(46) in tRNA + S-adenosyl-L-methionine = N(7)-methylguanosine(46) in tRNA + S-adenosyl-L-homocysteine [RHEA:42708]

Pathway: N(7)-methylguanine-tRNA biosynthesis (trna modification) in Sphingomonas desiccabilis.
